Archaeosine-tRNA biosynthesis in Methanosarcina barkeri MS

Class: tRNA modification. Proteins placed by automatic annotation (unreviewed entries).

Member: tRNA-guanine(15) transglycosylase (EC 2.4.2.48). Genes: tgtA (MSBRM_3344, A0A0E3QZE6)
  guanosine(15) in tRNA + 7-cyano-7-carbaguanine = 7-cyano-7-carbaguanosine(15) in tRNA + guanine [RHEA:43164]
Other members. Genes: MSBRM_0045 (A0A0E3QRN7)
